Nitrate reduction (denitrification) in Zobellella endophytica

Class: Nitrogen metabolism. Proteins placed by automatic annotation (unreviewed entries).

Sub-pathway: dinitrogen from nitrate
Step 2 of 4: nitrite reductase (NO-forming) (EC 1.7.2.1). Genes: nirK (C7H85_05330, A0A2P7R778)
  nitric oxide + Fe(III)-[cytochrome c] + H2O = Fe(II)-[cytochrome c] + nitrite + 2 H(+) [RHEA:15233]
Step 4 of 4: nitrous-oxide reductase (EC 1.7.2.4). Genes: nosZ (C7H85_13355, A0A2P7R276)
  N2 + 2 Fe(III)-[cytochrome c] + H2O = nitrous oxide + 2 Fe(II)-[cytochrome c] + 2 H(+) [RHEA:43108]
